ccrgem Chondrus 1.3: TCA cycle II (plants and fungi)
Organism: Chondrus crispus
9 reactions and 31 genes.

- an electron-transfer quinone + succinate -> an electron-transfer quinol + fumarate in the cytosol. succinate dehydrogenase (Complex II) flavoprotein subunit precursor, encoded by (CHC_T00008943001_1) or (CHC_T00007584001_1) or (CHC_T00007286001_1) or (CHC_T00006990001_1) or (CHC_T00001817001_1) or (CHC_T00008943001).
- (S)-malate <-> fumarate + H2O in the cytosol. fumarate hydratase precursor, encoded by (CHC_T00008951001_1) or (CHC_T00008951001).
- (S)-malate + NAD+ <-> H+ + NADH + oxaloacetate in the cytosol. malate dehydrogenase, mitochondrial precursor, encoded by (CHC_T00009350001_1) or (CHC_T00008600001_1) or (CHC_T00008733001_1) or (CHC_T00009173001_1) or (CHC_T00009292001_1) or (CHC_T00008733001).
- H2O + acetyl-CoA + oxaloacetate -> citrate + coenzyme A + H+ in the cytosol. Citrate oxaloacetate-lyase ((pro-3S)-CH2COO- -> acetyl-CoA), encoded by CHC_T00007817001_1.
- citrate <-> H2O + cis-aconitate in the cytosol. Aconitate hydratase, mitochondrial, encoded by (CHC_T00008781001_1) or (CHC_T00009087001_1) or (CHC_T00008781001).
- H2O + cis-aconitate <-> D-threo-isocitrate in the cytosol. cis-aconitate hydratase, encoded by (CHC_T00008781001_1) or (CHC_T00009087001_1) or (CHC_T00008781001).
- NAD+ + D-threo-isocitrate -> 2-oxoglutarate + NADH + CO2 in the cytosol. Isocitrate dehydrogenase, NAD-dependent, encoded by (CHC_T00009162001_1) or (CHC_T00008852001_1) or (CHC_T00009293001_1) or (CHC_T00009162001) or (CHC_T00009293001) or (CHC_T00008852001).
- NAD+ + 2-oxoglutarate + coenzyme A -> NADH + succinyl-CoA + CO2 in the cytosol. 2-oxoglutarate dehydrogenase complex, encoded by (CHC_T00008441001_1) or (CHC_T00010287001_1) or (CHC_T00008312001_1) or (CHC_T00008312001) or (CHC_T00008441001).
- ATP + coenzyme A + succinate <-> ADP + phosphate + succinyl-CoA in the cytosol. Succinate:CoA ligase (ADP-forming), encoded by (CHC_T00008602001_1) or (CHC_T00009212001_1).